Carbohydrate-active enzymes of one genome, by CAZy family (locus or protein name [GenBank protein]).
Glycoside Hydrolases (GH) in 12 proteins; GlycosylTransferases (GT) in 32 proteins; Carbohydrate Esterases (CE) in 3 proteins; Carbohydrate-Binding Modules (CBM) in 6 proteins

GH3 (1): ACEN3N_17970 (NagZ) [XFE14078.1]
GH23 (4): ACEN3N_05740 [XFE15769.1]; ACEN3N_02725 [XFE15233.1]; ACEN3N_05725 [XFE15766.1]; ACEN3N_11655 [XFE12907.1]
GH23+CBM50+CBM50+CBM50+CBM50+CBM50+CBM50+CBM50+CBM50 (1): ACEN3N_06325 [XFE15878.1]
GH24 (2): ACEN3N_06810 [XFE15973.1]; ACEN3N_11305 [XFE12841.1]
GH25 (1): ACEN3N_00985 [XFE14915.1]
GH103 (2): ACEN3N_06430 (MltB) [XFE15899.1]; ACEN3N_21360 [XFE14700.1]
GT2 (6): ACEN3N_15105 [XFE13549.1]; ACEN3N_04885 (PgaC) [XFE15623.1]; ACEN3N_20900 [XFE14617.1]; ACEN3N_01765 [XFE15050.1]; ACEN3N_20920 [XFE14621.1]; ACEN3N_01820 [XFE15061.1]
GT4 (5): ACEN3N_01800 [XFE15057.1]; ACEN3N_18540 [XFE14184.1]; ACEN3N_20915 [XFE14620.1]; ACEN3N_20905 [XFE14618.1]; ACEN3N_01830 [XFE15063.1]
GT19 (1): ACEN3N_12265 (LpxB) [XFE13023.1]
GT25 (5): ACEN3N_04100 [XFE15476.1]; ACEN3N_04090 [XFE15474.1]; ACEN3N_04095 [XFE15475.1]; ACEN3N_04075 [XFE15471.1]; ACEN3N_04085 [XFE15473.1]
GT28 (1): ACEN3N_00845 (MurG) [XFE14887.1]
GT30 (1): ACEN3N_20685 [XFE14579.1]
GT51 (3): ACEN3N_07130 (MrcB) [XFE16034.1]; ACEN3N_19715 (PonA) [XFE14402.1]; ACEN3N_15795 (MtgA) [XFE13677.1]
GT119 (3): ACEN3N_20035 (FtsW) [XFE14460.1]; ACEN3N_11780 (RodA) [XFE12931.1]; ACEN3N_06435 (RodA) [XFE15900.1]
GT121 (2): ACEN3N_04130 [XFE16779.1]; ACEN3N_01840 [XFE15065.1]
GT129 (1): ACEN3N_20910 [XFE14619.1]
GTnc (4): ACEN3N_04105 [XFE15477.1]; ACEN3N_04080 [XFE15472.1]; ACEN3N_01780 [XFE15053.1]; ACEN3N_01825 [XFE15062.1]
CE4 (1): ACEN3N_11290 (PuuE) [XFE12838.1]
CE4+GH153 (1): ACEN3N_04880 (PgaB) [XFE15622.1]
CE11 (1): ACEN3N_00875 (LpxC) [XFE14893.1]
CBM50 (4): ACEN3N_03275 (LysM) [XFE15333.1]; ACEN3N_20395 [XFE14525.1]; ACEN3N_08460 [XFE16287.1]; ACEN3N_09655 [XFE16812.1]
CBMnc (1): ACEN3N_12105 [XFE12993.1]

The entry described above is Acinetobacter bereziniae 2024CK-01176.